# Cell division > mitochondrion/peroxisome binary fission > mitochondrion fission > mitochondrial fission factor *(NETWORK/ELM1)

Organism: Solanum tuberosum
Source: MapMan bin assignment (Mercator4 v7, UniTato)

Genes assigned to this bin (2):
- Soltu.DM.09G002670
- Soltu.DM.11G022070

Identifier: 12.6.5.1
Parent bin: Cell division > mitochondrion/peroxisome binary fission > mitochondrion fission
